# Solute transport > carrier-mediated transport > APC superfamily > AAAP family > amino acid transporter (LHT-type)

Organism: Arabidopsis thaliana
Source: MapMan bin assignment (Mercator4 X4, Ensembl Plants 39)

Genes assigned to this bin (8):
- LHT7 (LYS/HIS transporter 7)
- LHT1 (lysine histidine transporter 1)
- AT1G71680 (Transmembrane amino acid transporter family protein)
- AT3G01760 (Transmembrane amino acid transporter family protein)
- AT1G61270 (Transmembrane amino acid transporter family protein)
- AT1G48640 (Transmembrane amino acid transporter family protein)
- LHT2 (lysine histidine transporter 2)
- AT1G67640 (Transmembrane amino acid transporter family protein)

Identifier: 24.2.3.4.2
Parent bin: Solute transport > carrier-mediated transport > APC superfamily > AAAP family
